One subsystem of AGORA2 Mobiluncus holmesii ATCC 35242, a genome-scale metabolic model of Mobiluncus holmesii ATCC 35242, version 2.01: 3 reactions and 1 gene.
Reactions are grouped by the subsystem they have in other AGORA2 strains.

1. Dimethylallyltranstransferase, EC 2.5.1.1
   Dimethylallyl diphosphate + Isopentenyl diphosphate -> Geranyl diphosphate + Diphosphate  (cytoplasm)

2. Geranyltranstransferase, EC 2.5.1.10
   Geranyl diphosphate + Isopentenyl diphosphate -> Farnesyl diphosphate + Diphosphate  (cytoplasm)
   Genes: HMPREF0576_RS06320

3. Farnesyltranstransferase, EC 2.5.1.29
   Farnesyl diphosphate + Isopentenyl diphosphate -> 2-trans,6-trans,10-trans-geranylgeranyl diphosphate(3-) + Diphosphate  (cytoplasm)
   Genes: HMPREF0576_RS06320

Subsystem: Cholesterol metabolism